MapMan bin: Nutrient uptake > metal homeostasis > reduction-based strategy uptake
Species: Solanum tuberosum
Database: MapMan bin assignment (PLAZA 5.0)
Identifier: 25.4.1
Parent bin: Nutrient uptake > metal homeostasis
Child terms with annotated genes: Nutrient uptake > metal homeostasis > reduction-based strategy uptake > metal ion-chelate reductase (FRO) (6)

Nutrient uptake > metal homeostasis > reduction-based strategy uptake > metal ion-chelate reductase (FRO) (6):
- LOC102578945 (ferric reduction oxidase 4-like)
- LOC102579252 (ferric reduction oxidase 2-like)
- LOC102579721 (ferric reduction oxidase 8, mitochondrial)
- LOC102583468 (transcription initiation factor TFIID subunit 13-like)
- LOC102589797 (ferric reduction oxidase 4-like)
- LOC102594930 (ferric reduction oxidase 6-like)
